Organism: Gluconobacter morbifer G707. Proteins placed by automatic annotation (unreviewed entries).

Sub-pathway: CDP-diacylglycerol from sn-glycerol 3-phosphate
Step 3 of 3: phosphatidate cytidylyltransferase (EC 2.7.7.41). Genes: GMO_05250 (G6XGB0)
  a 1,2-diacyl-sn-glycero-3-phosphate + CTP + H(+) = a CDP-1,2-diacyl-sn-glycerol + diphosphate [RHEA:16229]

Pathway: CDP-diacylglycerol biosynthesis (phospholipid metabolism) in Gluconobacter morbifer G707.
